LPS lipid A biosynthesis in Sphingobacterium lactis

Class: Bacterial outer membrane biogenesis. Proteins placed by automatic annotation (unreviewed entries).

Member: UDP-3-O-(3-hydroxymyristoyl)glucosamine N-acyltransferase (EC 2.3.1.191). Genes: lpxD (SAMN05421877_10374, A0A1H5VC59)
  a UDP-3-O-[(3R)-3-hydroxyacyl]-alpha-D-glucosamine + a (3R)-hydroxyacyl-[ACP] = a UDP-2-N,3-O-bis[(3R)-3-hydroxyacyl]-alpha-D-glucosamine + holo-[ACP] + H(+) [RHEA:53836]
